Organism: Zea mays
Source: MapMan bin assignment (MapMan store resource 537)

Carotenes (9):
LOC542329, LOC542604, LOC100281663, LOC109940986, LOC542686, LOC100136882, LOC100194203, LOC100281747, LOC100383002

Xanthophylls (12):
LOC100217307 LOC103631225 LOC732825 LOC100272582 LOC100281693 LOC732775 LOC100274357 LOC100281366 LOC100285076 LOC103627895 Zm00001d025545 LOC103634782

Apocarotenoids (5):
- LOC732715 (white cap1)
- LOC103638029 (carotenoid 9,10(9',10')-cleavage dioxygenase 1)
- LOC100286117 (carotenoid 9,10(9',10')-cleavage dioxygenase)
- LOC103627610 (9-cis-epoxycarotenoid dioxygenase NCED1, chloroplastic)
- LOC100501454 (nine-cis-epoxycarotenoid dioxygenase6)

MapMan bin: Secondary metabolism > terpenoids > carotenoid biosynthesis
Identifier: 9.1.6
Parent bin: Secondary metabolism > terpenoids
Child terms with annotated genes: Secondary metabolism > terpenoids > carotenoid biosynthesis > carotenes (9); Secondary metabolism > terpenoids > carotenoid biosynthesis > xanthophylls (12); Secondary metabolism > terpenoids > carotenoid biosynthesis > apocarotenoids (5)
